CMP-3-deoxy-D-manno-octulosonate biosynthesis in Rickettsia amblyommatis str. Ac/Pa

Class: Nucleotide-sugar biosynthesis. Proteins placed by automatic annotation (unreviewed entries).

Sub-pathway: CMP-3-deoxy-D-manno-octulosonate from 3-deoxy-D-manno-octulosonate and CTP
Step 1 of 1: 3-deoxy-manno-octulosonate cytidylyltransferase (EC 2.7.7.38). Genes: kdsB (APHACPA_1026, A0A0F3N1X9)
  3-deoxy-alpha-D-manno-oct-2-ulosonate + CTP = CMP-3-deoxy-beta-D-manno-octulosonate + diphosphate [RHEA:23448]
